# Pyruvate metabolism - Clavibacter zhangzhiyongii
KEGG pathway czh00620
Organism: Clavibacter zhangzhiyongii (Prokaryotes > Bacteria > Actinomycetota > Clavibacter)
Projected from a reference pathway through KEGG orthologs, so not all of it need apply to this organism.
Class: Metabolism > Carbohydrate metabolism

Pyruvate oxidation, pyruvate => acetyl-CoA (module M00307, complete in this genome)
(1) Pyruvate + Thiamin diphosphate => 2-(alpha-Hydroxyethyl)thiamine diphosphate. Pyruvate + Thiamin diphosphate <=> 2-(alpha-Hydroxyethyl)thiamine diphosphate + CO2 (R00014, EC 1.2.4.1). Catalysed by pyruvate dehydrogenase E1 component: aceE (H9X71_07855).
(2) 2-(alpha-Hydroxyethyl)thiamine diphosphate + Enzyme N6-(lipoyl)lysine <=> [Dihydrolipoyllysine-residue acetyltransferase] S-acetyldihydrolipoyllysine + Thiamin diphosphate (R03270, EC 1.2.4.1). Catalysed by pyruvate dehydrogenase E1 component: aceE.
(3) [Dihydrolipoyllysine-residue acetyltransferase] S-acetyldihydrolipoyllysine <=> Acetyl-CoA + Enzyme N6-(dihydrolipoyl)lysine. Acetyl-CoA + Enzyme N6-(dihydrolipoyl)lysine <=> CoA + [Dihydrolipoyllysine-residue acetyltransferase] S-acetyldihydrolipoyllysine (R02569, EC 2.3.1.12). Catalysed by pyruvate dehydrogenase E2 component (dihydrolipoyllysine-residue acetyltransferase): sucB (H9X71_07965).
Alternative to steps 1-3: Pyruvate => Acetyl-CoA. Pyruvate + CoA + NAD+ <=> Acetyl-CoA + CO2 + NADH + H+ (R00209, EC 1.2.1.104). Catalysed by pyruvate dehydrogenase E1 component: aceE; dihydrolipoyl dehydrogenase: lpdA (H9X71_07970); pyruvate dehydrogenase E2 component (dihydrolipoyllysine-residue acetyltransferase): sucB.
(4) Enzyme N6-(dihydrolipoyl)lysine <=> Enzyme N6-(lipoyl)lysine. Enzyme N6-(dihydrolipoyl)lysine + NAD+ <=> Enzyme N6-(lipoyl)lysine + NADH + H+ (R07618, EC 1.8.1.4). Catalysed by dihydrolipoyl dehydrogenase: lpdA.

Phosphate acetyltransferase-acetate kinase pathway, acetyl-CoA => acetate (module M00579, complete in this genome)
(1) Acetyl-CoA <=> Acetyl phosphate. Acetyl-CoA + Orthophosphate <=> CoA + Acetyl phosphate (R00230, EC 2.3.1.8). Catalysed by phosphate acetyltransferase: pta (H9X71_04100).
(2) Acetyl phosphate <=> Acetate. ATP + Acetate <=> ADP + Acetyl phosphate (R00315, EC 2.7.2.1). Catalysed by acetate kinase: H9X71_04105.

Further reactions
Phosphoenolpyruvate => Oxaloacetate. Orthophosphate + Oxaloacetate <=> H2O + Phosphoenolpyruvate + CO2 (R00345, EC 4.1.1.31). Catalysed by phosphoenolpyruvate carboxylase: H9X71_01595.
Phosphoenolpyruvate => Pyruvate. ATP + Pyruvate <=> ADP + Phosphoenolpyruvate (R00200, EC 2.7.1.40). Catalysed by pyruvate kinase: pyk (H9X71_08835).
Acetate <=> Acetyl adenylate. ATP + Acetate <=> Diphosphate + Acetyl adenylate (R00316, EC 6.2.1.1). Catalysed by acetyl-CoA synthetase: acs (H9X71_04235), acs (H9X71_08985), H9X71_09725.
Acetyl adenylate <=> Acetyl-CoA. Acetyl adenylate + CoA <=> AMP + Acetyl-CoA (R00236, EC 6.2.1.1). Catalysed by acetyl-CoA synthetase: acs, H9X71_09725.
Pyruvate => Oxaloacetate. ATP + Pyruvate + HCO3- <=> ADP + Orthophosphate + Oxaloacetate (R00344, EC 6.4.1.1). Catalysed by pyruvate carboxylase: H9X71_09470.
Pyruvate => Acetate. Pyruvate + Ubiquinone + H2O <=> Acetate + Ubiquinol + CO2 (R03145, EC 1.2.5.1). Catalysed by pyruvate dehydrogenase (quinone): H9X71_10740.
Acetyl-CoA => Malonyl-CoA. ATP + Acetyl-CoA + HCO3- <=> ADP + Orthophosphate + Malonyl-CoA (R00742, EC 6.4.1.2). Catalysed by acetyl-CoA/propionyl-CoA/long-chain acyl-CoA carboxylase, biotin carboxylase, biotin carboxyl carrier protein: H9X71_04580.
Acetyl-CoA => alpha-Isopropylmalate. alpha-Isopropylmalate + CoA <=> Acetyl-CoA + 3-Methyl-2-oxobutanoic acid + H2O (R01213, EC 2.3.3.13). Catalysed by 2-isopropylmalate synthase: leuA (H9X71_07540).
Phosphoenolpyruvate => Pyruvate. Nucleoside triphosphate + Pyruvate <=> NDP + Phosphoenolpyruvate (R02320, EC 2.7.1.40). Catalysed by pyruvate kinase: pyk.
Oxaloacetate <=> Phosphoenolpyruvate. GTP + Oxaloacetate <=> GDP + Phosphoenolpyruvate + CO2 (R00431, EC 4.1.1.32). Catalysed by phosphoenolpyruvate carboxykinase (GTP): H9X71_07040.
Oxaloacetate <=> Phosphoenolpyruvate. ITP + Oxaloacetate <=> IDP + Phosphoenolpyruvate + CO2 (R00726, EC 4.1.1.32). Catalysed by phosphoenolpyruvate carboxykinase (GTP): H9X71_07040.
(S)-Malate <=> Fumarate. (S)-Malate <=> Fumarate + H2O (R01082, EC 4.2.1.2). Catalysed by fumarate hydratase, class II: H9X71_11270.
(S)-Malate <=> Oxaloacetate. (S)-Malate + FAD <=> Oxaloacetate + FADH2 (R01257, EC 1.1.5.4). Catalysed by malate dehydrogenase (quinone): H9X71_04145.
Ethanol <=> Acetaldehyde. Ethanol + NADP+ <=> Acetaldehyde + NADPH + H+ (R00746, EC 1.1.1.2). Catalysed by alcohol dehydrogenase (NADP+): H9X71_02995, H9X71_11855.
Ethanol <=> Acetaldehyde. Ethanol + NAD+ <=> Acetaldehyde + NADH + H+ (R00754, EC 1.1.1.1). Catalysed by alcohol dehydrogenase: H9X71_10715; alcohol dehydrogenase, propanol-preferring: H9X71_05950.

Modules complete in this genome
Phosphate acetyltransferase-acetate kinase pathway, acetyl-CoA => acetate (M00579)
Pyruvate oxidation, pyruvate => acetyl-CoA (M00307)
